UDP-N-acetyl-alpha-D-glucosamine biosynthesis in Methanococcoides methylutens MM1

Class: Nucleotide-sugar biosynthesis. Proteins placed by automatic annotation (unreviewed entries).

Sub-pathway: UDP-N-acetyl-alpha-D-glucosamine from N-acetyl-alpha-D-glucosamine 1-phosphate
Step 1 of 1: UDP-N-acetylglucosamine diphosphorylase (EC 2.7.7.23); glucosamine-1-phosphate N-acetyltransferase (EC 2.3.1.157). Genes: MCMEM_0484 (A0A0E3SR06)
  N-acetyl-alpha-D-glucosamine 1-phosphate + UTP + H(+) = UDP-N-acetyl-alpha-D-glucosamine + diphosphate [RHEA:13509]
  alpha-D-glucosamine 1-phosphate + acetyl-CoA = N-acetyl-alpha-D-glucosamine 1-phosphate + CoA + H(+) [RHEA:13725]

Not placed at a step:
Other members. Genes: MCMEM_0487 (A0A0E3WZR9)
